# Folate biosynthesis - Methanosarcina vacuolata
KEGG pathway mvc00790
Organism: Methanosarcina vacuolata (Prokaryotes > Archaea > Methanobacteriota > Methanosarcina)
Genes are placed on KEGG's reference pathway by orthology. The organism may not use every step.
Class: Metabolism > Metabolism of cofactors and vitamins

Molybdenum cofactor biosynthesis, GTP => molybdenum cofactor (module M00880, complete in this genome)
Step 1: GTP => (8S)-3',8-Cyclo-7,8-dihydroguanosine 5'-triphosphate. GTP + S-Adenosyl-L-methionine + Reduced acceptor <=> (8S)-3',8-Cyclo-7,8-dihydroguanosine 5'-triphosphate + 5'-Deoxyadenosine + L-Methionine + Acceptor (R09394, EC 4.1.99.22). Catalysed by GTP 3',8-cyclase: MSVAZ_3496.
Step 2: (8S)-3',8-Cyclo-7,8-dihydroguanosine 5'-triphosphate => Precursor Z. (8S)-3',8-Cyclo-7,8-dihydroguanosine 5'-triphosphate + H2O <=> Precursor Z + Diphosphate (R11372, EC 4.6.1.17). Catalysed by cyclic pyranopterin monophosphate synthase: MSVAZ_3031.
Step 3: Precursor Z => Molybdopterin. Precursor Z + 2 Thiocarboxy-[sulfur-carrier protein] <=> Molybdopterin + 2 Sulfur-carrier protein (R09395, EC 2.8.1.12). Catalysed by molybdopterin synthase catalytic subunit: MSVAZ_2334.
Step 4: Molybdopterin => Adenylated molybdopterin. ATP + Molybdopterin <=> Diphosphate + Adenylated molybdopterin (R09726, EC 2.7.7.75). Catalysed by molybdopterin adenylyltransferase: MSVAZ_0578.
Step 5: Adenylated molybdopterin => Molybdoenzyme molybdenum cofactor. Adenylated molybdopterin + Molybdate <=> Molybdoenzyme molybdenum cofactor + AMP + H2O (R09735, EC 2.10.1.1). Catalysed by molybdopterin molybdotransferase: MSVAZ_2879, MSVAZ_3137.

Further reactions
* 7,8-Dihydroneopterin 3'-triphosphate => 7,8-Dihydroneopterin. 7,8-Dihydroneopterin 3'-triphosphate + 3 H2O <=> 7,8-Dihydroneopterin + 3 Orthophosphate (R04620, EC 3.1.3.1). Catalysed by alkaline phosphatase: MSVAZ_1547.
* 7,8-Dihydroneopterin => 6-(Hydroxymethyl)-7,8-dihydropterin. 7,8-Dihydroneopterin <=> Glycolaldehyde + 6-(Hydroxymethyl)-7,8-dihydropterin (R03504, EC 4.1.2.25). Catalysed by dihydroneopterin aldolase: MSVAZ_3391.
* 6-(Hydroxymethyl)-7,8-dihydropterin => 6-Hydroxymethyl-7,8-dihydropterin diphosphate. ATP + 6-(Hydroxymethyl)-7,8-dihydropterin <=> AMP + 6-Hydroxymethyl-7,8-dihydropterin diphosphate (R03503, EC 2.7.6.3). Catalysed by 2-amino-4-hydroxy-6-hydroxymethyldihydropteridine diphosphokinase: MSVAZ_2190.
* 6-(Hydroxymethyl)-7,8-dihydropterin => Dihydropteroate. 6-(Hydroxymethyl)-7,8-dihydropterin + 4-Aminobenzoate <=> Dihydropteroate + H2O (R03066, EC 2.5.1.15). Catalysed by dihydropteroate synthase: MSVAZ_2166.
* 6-Hydroxymethyl-7,8-dihydropterin diphosphate => Dihydropteroate. 6-Hydroxymethyl-7,8-dihydropterin diphosphate + 4-Aminobenzoate <=> Diphosphate + Dihydropteroate (R03067, EC 2.5.1.15). Catalysed by dihydropteroate synthase: MSVAZ_2166.
* 7,8-Dihydroneopterin 3'-triphosphate => 6-Carboxy-5,6,7,8-tetrahydropterin. 7,8-Dihydroneopterin 3'-triphosphate + H2O <=> 6-Carboxy-5,6,7,8-tetrahydropterin + Acetaldehyde + Triphosphate (R09959, EC 4.1.2.50). Catalysed by 6-pyruvoyltetrahydropterin/6-carboxytetrahydropterin synthase: MSVAZ_0918, MSVAZ_1131.
* 6-Carboxy-5,6,7,8-tetrahydropterin => 7-Carboxy-7-carbaguanine. 6-Carboxy-5,6,7,8-tetrahydropterin <=> 7-Carboxy-7-carbaguanine + Ammonia (R10002, EC 4.3.99.3). Catalysed by 7-carboxy-7-deazaguanine synthase: MSVAZ_0919.
* 7-Carboxy-7-carbaguanine => 7-Cyano-7-carbaguanine. 2 ATP + Ammonia + 7-Carboxy-7-carbaguanine <=> 2 AMP + 2 Diphosphate + 7-Cyano-7-carbaguanine (R09978, EC 6.3.4.20). Catalysed by 7-cyano-7-deazaguanine synthase: MSVAZ_0921.
* 7,8-Dihydroneopterin 3'-triphosphate => 6-Pyruvoyltetrahydropterin. 7,8-Dihydroneopterin 3'-triphosphate <=> 6-Pyruvoyltetrahydropterin + Triphosphate (R04286, EC 4.2.3.12). Catalysed by 6-pyruvoyltetrahydropterin/6-carboxytetrahydropterin synthase: MSVAZ_0918, MSVAZ_1131.
* GTP => 7,8-Dihydroneopterin 2',3'-cyclic phosphate. GTP + H2O <=> 7,8-Dihydroneopterin 2',3'-cyclic phosphate + Formate + Diphosphate (R10348, EC 3.5.4.39). Catalysed by GTP cyclohydrolase IV: MSVAZ_0095.
* 4-(beta-D-Ribofuranosyl)aniline 5'-phosphate + 6-Hydroxymethyl-7,8-dihydropterin diphosphate => N-[(7,8-Dihydropterin-6-yl)methyl]-4-(beta-D-ribofuranosyl)aniline 5'-phosphate. 6-Hydroxymethyl-7,8-dihydropterin diphosphate + 4-(beta-D-Ribofuranosyl)aniline 5'-phosphate <=> N-[(7,8-Dihydropterin-6-yl)methyl]-4-(beta-D-ribofuranosyl)aniline 5'-phosphate + Diphosphate (R10339, EC 2.5.1.105). Catalysed by 7,8-dihydropterin-6-yl-methyl-4-(beta-D-ribofuranosyl)aminobenzene 5'-phosphate synthase: MSVAZ_0198, MSVAZ_2254, MSVAZ_2457.
* Molybdoenzyme molybdenum cofactor => Guanylyl molybdenum cofactor. Molybdoenzyme molybdenum cofactor + GTP <=> Guanylyl molybdenum cofactor + Diphosphate (R11581, EC 2.7.7.77). Catalysed by molybdenum cofactor guanylyltransferase: MSVAZ_2335.
* 5,6,7,8-Tetrahydromethanopterin => Tetrahydrosarcinapterin. ATP + 5,6,7,8-Tetrahydromethanopterin + L-Glutamate <=> ADP + Orthophosphate + Tetrahydrosarcinapterin (R09594, EC 6.3.2.33). Catalysed by tetrahydromethanopterin:alpha-L-glutamate ligase: MSVAZ_2319.
* 7,8-Dihydromethanopterin => 5,6,7,8-Tetrahydromethanopterin. 5,6,7,8-Tetrahydromethanopterin + Acceptor <=> 7,8-Dihydromethanopterin + Reduced acceptor (R10802, EC 1.5.99.15). Catalysed by dihydromethanopterin reductase (acceptor): MSVAZ_2783.
* 5-Phospho-alpha-D-ribose 1-diphosphate + 4-Hydroxybenzoate => 4-(beta-D-Ribofuranosyl)phenol 5'-phosphate. 5-Phospho-alpha-D-ribose 1-diphosphate + 4-Hydroxybenzoate <=> 4-(beta-D-Ribofuranosyl)phenol 5'-phosphate + CO2 + Diphosphate (R11102, EC 2.4.2.54). Catalysed by beta-ribofuranosylaminobenzene 5'-phosphate synthase: MSVAZ_3098, MSVAZ_3286.

Compounds on the reference map, across all species
GTP; Tetrahydrofolate; 5-Phospho-alpha-D-ribose 1-diphosphate; 4-Hydroxybenzoate; Chorismate; Glycolaldehyde; Dihydrobiopterin; Tetrahydrobiopterin; Dihydrofolate; Folate; 4-Aminobenzoate; Sepiapterin; Dihydropteroate; 5,6,7,8-Tetrahydromethanopterin; 6-(Hydroxymethyl)-7,8-dihydropterin; 2,5-Diamino-6-(5-phospho-D-ribosylamino)pyrimidin-4(3H)-one; Pyrimidodiazepine; 7,8-Dihydrobiopterin; THF-polyglutamate; 6-Pyruvoyltetrahydropterin; 6-Lactoyl-5,6,7,8-tetrahydropterin; 6-Hydroxymethyl-7,8-dihydropterin diphosphate; 7,8-Dihydroneopterin; 7,8-Dihydroneopterin 3'-triphosphate; Formamidopyrimidine nucleoside triphosphate; 2,5-Diaminopyrimidine nucleoside triphosphate; Molybdopterin; Dihydroneopterin phosphate; Neopterin; 7,8-Dihydromethanopterin; 2,5-Diamino-6-(5'-triphosphoryl-3',4'-trihydroxy-2'-oxopentyl)-amino-4-oxopyrimidine; Biopterin; THF-L-glutamate; 4-Amino-4-deoxychorismate; 4a-Hydroxytetrahydrobiopterin; 7-Cyano-7-carbaguanine; 7-Aminomethyl-7-carbaguanine; Molybdoenzyme molybdenum cofactor; Precursor Z; Tetrahydrosarcinapterin; Adenylated molybdopterin; Guanylyl molybdenum cofactor; 6-Carboxy-5,6,7,8-tetrahydropterin; 7-Carboxy-7-carbaguanine; L-threo-Tetrahydrobiopterin; 4-(beta-D-Ribofuranosyl)aniline 5'-phosphate; N-[(7,8-Dihydropterin-6-yl)methyl]-4-(beta-D-ribofuranosyl)aniline 5'-phosphate; 7,8-Dihydroneopterin 2'-phosphate; 7,8-Dihydroneopterin 2',3'-cyclic phosphate; 5,6,7,8-Tetrahydromonapterin; 7,8-Dihydromonapterin; 7,8-Dihydroxanthopterin; 7,8-Dihydromonapterin 3'-triphosphate; 4-(beta-D-Ribofuranosyl)phenol 5'-phosphate; (8S)-3',8-Cyclo-7,8-dihydroguanosine 5'-triphosphate; Cytidylyl molybdenum cofactor; Thio-molybdenum cofactor; 6-(1'-Hydroxy-2'-oxopropyl)-tetrahydropterin

Modules complete in this genome
* Molybdenum cofactor biosynthesis, GTP => molybdenum cofactor (M00880)

Related pathways
* Purine metabolism; Benzoate degradation; Phenylalanine, tyrosine and tryptophan biosynthesis; One carbon pool by folate; Methane metabolism
